Organism: Microbispora rosea. Proteins placed by automatic annotation (unreviewed entries).

Sub-pathway: D-ribose 5-phosphate from beta-D-ribopyranose
Step 2 of 2: ribokinase (EC 2.7.1.15). Genes: rbsK (SAMN05421833_103133, A0A1N6URS2), rbsK (SAMN05421833_103287, A0A1N6V6D3)
  D-ribose + ATP = D-ribose 5-phosphate + ADP + H(+) [RHEA:13697]

Pathway: D-ribose degradation (carbohydrate metabolism) in Microbispora rosea.
